Organism: Gordonia araii NBRC 100433. Proteins placed by automatic annotation (unreviewed entries).

Member: tRNA (guanine(46)-N(7))-methyltransferase (EC 2.1.1.33). Genes: trmB (GOARA_068_00800, G7H6E6)
  guanosine(46) in tRNA + S-adenosyl-L-methionine = N(7)-methylguanosine(46) in tRNA + S-adenosyl-L-homocysteine [RHEA:42708]

Pathway: N(7)-methylguanine-tRNA biosynthesis (trna modification) in Gordonia araii NBRC 100433.
